Cornified envelope formation - Betta splendens (Siamese fighting fish)
KEGG pathway bspl04382
Organism: Betta splendens (Siamese fighting fish) (Eukaryotes > Animals > Fishes > other Teleostei)
The steps and any description are KEGG's general ones. This genome's genes are matched to them by orthology.
Class: Organismal Systems > Development and regeneration

[Interactions and regulation (reference wiring, genes placed by orthology)]
Ultra-long-chain omega-hydroxy fatty acid binds the complex of krt8 group (krt8, krt5, 114846907 [KRT2], 114846912 [KRT2], 114855195 [KRT2], 114855196 [KRT2], si:dkey-222f2.1, 114858538 [KRT2]) + 114844350 [DSG2]/114853580 [DSG2]/114853581 [DSG2].

[Genes]
114848341: serine palmitoyltransferase 2-like [K00654; EC 2.3.1.50]
sptlc2b (114849512): serine palmitoyltransferase 2b [K00654; EC 2.3.1.50]
sptlc1 (114866953): serine palmitoyltransferase 1 isoform X1 [K00654; EC 2.3.1.50]
sptlc3 (114870542): serine palmitoyltransferase 3 [K00654; EC 2.3.1.50]
ugcg (114867367): ceramide glucosyltransferase [K00720; EC 2.4.1.80]
gba1 (114843063): lysosomal acid glucosylceramidase isoform X2 [K01201; EC 3.2.1.45]
furina (114852747): furin (paired basic amino acid cleaving enzyme) a [K01349; EC 3.4.21.75]
furinb (114857048): furin (paired basic amino acid cleaving enzyme) b isoform X1 [K01349; EC 3.4.21.75]
capn1 (114844951): calpain-1 catalytic subunit [K01367; EC 3.4.22.52]
114857480: LOW QUALITY PROTEIN: calpain-1 catalytic subunit-like [K01367; EC 3.4.22.52]
114870535: calpain-1 catalytic subunit-like [K01367; EC 3.4.22.52]
blmh (114867619): bleomycin hydrolase [K01372; EC 3.4.22.40]
padi2 (114855287): protein-arginine deiminase type-2 isoform X1 [K01481; EC 3.5.3.15]
hal (114857844): histidine ammonia-lyase isoform X1 [K01745; EC 4.3.1.3]
ppp2r1bb (114867941): serine\/threonine-protein phosphatase 2A 65 kDa regulatory subunit A beta isoform [K03456]
ppp2r2aa (114861993): serine\/threonine-protein phosphatase 2A 55 kDa regulatory subunit B alpha isoform [K04354]
114864235: serine\/threonine-protein phosphatase 2A 55 kDa regulatory subunit B beta isoform isoform X1 [K04354]
114864739: serine\/threonine-protein phosphatase 2A 55 kDa regulatory subunit B beta isoform isoform X1 [K04354]
ppp2r2ab (114867218): serine\/threonine-protein phosphatase 2A 55 kDa regulatory subunit B alpha isoform [K04354]
ppp2r2ca (114870657): protein phosphatase 2, regulatory subunit B, gamma a [K04354]
ppp2r2d (114870663): serine\/threonine-protein phosphatase 2A 55 kDa regulatory subunit B delta isoform [K04354]
114862288: serine/threonine-protein phosphatase 2A catalytic subunit beta isoform [K04382; EC 3.1.3.16]
114864542: serine/threonine-protein phosphatase 2A catalytic subunit alpha isoform-like [K04382; EC 3.1.3.16]
ppp2cab (114869599): serine/threonine-protein phosphatase 2A catalytic subunit alpha isoform [K04382; EC 3.1.3.16]
kdsr (114844268): 3-ketodihydrosphingosine reductase [K04708; EC 1.1.1.102]
tgm1l1 (114844904): protein-glutamine gamma-glutamyltransferase K isoform X2 [K05619; EC 2.3.2.13]
114853718: protein-glutamine gamma-glutamyltransferase K-like [K05619; EC 2.3.2.13]
tgm8 (114855475): protein-glutamine gamma-glutamyltransferase 2 [K05622; EC 2.3.2.13]
tgm5l (114855906): transglutaminase 5, like isoform X1 [K05622; EC 2.3.2.13]
abca12 (114846870): uncharacterized protein abca12 [K05646]
tjp1a (114851841): tight junction protein ZO-1 isoform X1 [K05701]
tjp1b (114857079): tight junction protein ZO-1 isoform X7 [K05701]
cldn12 (114843348): claudin-12 [K06087]
cldn15la (114844213): claudin 15-like a [K06087]
cldn7a (114844556): claudin-7-A [K06087]
cldn1 (114844873): claudin-1 [K06087]
cldn18 (114844900): claudin-18 [K06087]
114845384: claudin-10-like [K06087]
114846986: putative claudin-24 [K06087]
114847292: claudin-10-like [K06087]
cldn10c (114847302): claudin-10 [K06087]
cldn10l2 (114847381): claudin-10 [K06087]
114847660: claudin-14-like [K06087]
cldn11a (114848306): claudin-11a [K06087]
cldn10d (114848315): claudin-10 [K06087]
cldn23l (114848856): claudin-23 [K06087]
114848898: claudin-20 [K06087]
114850018: claudin-20-like [K06087]
cldn15a (114850391): claudin-15a [K06087]
cldn10e (114850804): claudin-10 [K06087]
114851341: putative claudin-24 [K06087]
cldn11b (114852925): claudin-11b [K06087]
cldn34a (114853032): claudin-34 [K06087]
114853731: putative claudin-24 [K06087]
114854462: claudin-1-like isoform X1 [K06087]
114854765: claudin-18-like isoform X1 [K06087]
114854998: claudin-9-like [K06087]
cldn19 (114855865): claudin-19 isoform X1 [K06087]
cldni (114860093): claudin i [K06087]
cldnk (114860584): claudin k [K06087]
cldn5a (114861654): claudin 5a [K06087]
cldn26 (114862324): putative claudin-24 [K06087]
cldn35 (114866224): claudin-4 [K06087]
cldn23.1 (114866424): claudin 23a [K06087]
cldn5b (114866470): claudin-5b [K06087]
114866516: claudin-10-like [K06087]
114867976: uncharacterized protein LOC114867976 [K06087]
114868030: claudin-4-like [K06087]
114868038: claudin-19-like [K06087]
cldnf (114868046): claudin f [K06087]
114868047: claudin-4-like [K06087]
114868048: claudin-4-like [K06087]
cldne (114868049): claudin e [K06087]
cldna (114868050): claudin a [K06087]
114868590: claudin-8-like [K06087]
cldn8.2 (114868644): claudin-8 [K06087]
114868736: claudin-17-like [K06087]
cldn2 (114869017): claudin-2 [K06087]
114869244: claudin-15-like [K06087]
114869424: claudin-4-like [K06087]
cldn29 (114869428): claudin-4 [K06087]
114869430: claudin-like protein ZF-A89 [K06087]
114869431: claudin-4-like [K06087]
114869432: claudin-4-like [K06087]
114869433: claudin-4-like [K06087]
114869434: claudin-4-like [K06087]
114869435: claudin-4-like [K06087]
114869436: claudin-4-like [K06087]
114869437: claudin-4-like [K06087]
114869438: claudin-like protein ZF-A89 [K06087]
114869880: claudin-4-like [K06087]
114869882: claudin-4-like [K06087]
114869887: claudin-7-B-like [K06087]
marveld2b (114845951): occludin [K06088]
si:ch73-61d6.3 (114854229): occludin [K06088]
oclna (114866950): occludin [K06088]
114843977: collagen alpha-6(IV) chain-like [K06237]
114843978: collagen alpha-5(IV) chain-like [K06237]
col4a2 (114847096): collagen alpha-2(IV) chain isoform X1 [K06237]
col4a1 (114847097): collagen alpha-1(IV) chain [K06237]
col4a6 (114851381): collagen alpha-6(IV) chain isoform X2 [K06237]
col4a5 (114851383): collagen alpha-5(IV) chain isoform X1 [K06237]
col4a3 (114867992): LOW QUALITY PROTEIN: collagen alpha-5(IV) chain [K06237]
col4a4 (114867993): collagen alpha-4(IV) chain isoform X1 [K06237]
114844266: laminin, alpha 3/5 [K06240]
lama5 (114858419): laminin, alpha 3/5 [K06240]
lamb3 (114855617): laminin, beta 3 [K06244]
lamc2 (114845027): laminin, gamma 2 [K06246]
114843848: integrin alpha-6-like [K06485]
itga6a (114847493): integrin alpha-6 isoform X1 [K06485]
114864108: integrin alpha-6-like [K06485]
itgb4 (114845293): integrin beta-4 isoform X1 [K06525]
114844350: desmoglein-2-like protein [K07597]
114853580: desmoglein-2.1-like isoform X2 [K07597]
114853581: desmoglein-2.1-like [K07597]
114854327: collagen type XVII alpha [K07603]
col17a1b (114870477): collagen type XVII alpha [K07603]
114846895: keratin, type I cytoskeletal 18-like isoform X1 [K07604]
114852606: keratin, type I cytoskeletal 19-like [K07604]
krt15 (114852680): keratin, type I cytoskeletal 15 [K07604]
114852816: keratin, type I cytoskeletal 19-like [K07604]
krt98 (114852887): keratin 98 [K07604]
114855197: keratin, type I cytoskeletal 18-like [K07604]
114856498: keratin, type I cytoskeletal 13-like [K07604]
krt18a.1 (114858518): keratin, type I cytoskeletal 18 [K07604]
114858519: keratin, type I cytoskeletal 18-like [K07604]
114860915: keratin, type I cytoskeletal 13-like [K07604]
114861013: keratin, type I cytoskeletal 13-like [K07604]
114861016: keratin, type I cytoskeletal 13-like [K07604]
krt1-c5 (114863223): keratin, type 1, gene c5 [K07604]
si:ch211-243g18.2 (114866808): keratin, type I cytoskeletal 18 [K07604]
121202394: keratin, type I cytoskeletal 13-like [K07604]
121202395: keratin, type I cytoskeletal 13-like [K07604]
114846907: keratin, type II cytoskeletal 8-like [K07605]
114846912: keratin, type II cytoskeletal 8-like [K07605]
114855195: keratin, type II cytoskeletal 8-like [K07605]
114855196: intermediate filament protein ON3-like [K07605]
si:dkey-222f2.1 (114855750): LOW QUALITY PROTEIN: keratin, type II cytoskeletal 8 [K07605]
krt8 (114858516): keratin, type II cytoskeletal 8 [K07605]
114858538: keratin, type II cytoskeletal cochleal-like [K07605]
krt5 (114859003): keratin, type II cytoskeletal 5 [K07605]
st14 (114843368): suppressor of tumorigenicity 14 protein homolog isoform X1 [K08670; EC 3.4.21.109]
st14b (114858630): ST14 transmembrane serine protease matriptase b isoform X1 [K08670; EC 3.4.21.109]
st14a (114868097): ST14 transmembrane serine protease matriptase a [K08670; EC 3.4.21.109]
ephx2 (114846652): LOW QUALITY PROTEIN: bifunctional epoxide hydrolase 2 [K08726; EC 3.3.2.10, 3.1.3.76]
slc27a1a (114860366): long-chain fatty acid transport protein 1a [K08745; EC 6.2.1.-]
slc27a4 (114866789): long-chain fatty acid transport protein 4 [K08745; EC 6.2.1.-]
114870538: long-chain fatty acid transport protein 1-like [K08745; EC 6.2.1.-]
jupa (114856819): junction plakoglobin a [K10056]
jupb (114860108): junction plakoglobin isoform X1 [K10056]
elovl1a (114844740): elongation of very long chain fatty acids protein 1a [K10247; EC 2.3.1.199]
elovl1b (114853389): elongation of very long chain fatty acids protein 1b [K10247; EC 2.3.1.199]
elovl4a (114843152): elongation of very long chain fatty acids protein 4a [K10249; EC 2.3.1.199]
114850078: elongation of very long chain fatty acids protein 4-like [K10249; EC 2.3.1.199]
elovl8b (114853907): LOW QUALITY PROTEIN: ELOVL fatty acid elongase 8b [K10249; EC 2.3.1.199]
114844280: desmoplakin-A-like isoform X1 [K10381]
dst (114870827): dystonin isoform X27 [K10382]
evpla (114855462): envoplakin a [K10383]
evplb (114860121): envoplakin [K10383]
ppl (114859866): periplakin isoform X1 [K10386]
114856208: plakophilin-1-like [K10387]
pkp1a (114858542): plakophilin-1 [K10387]
plecb (114843202): plectin isoform X4 [K10388]
pleca (114865412): plectin a isoform X2 [K10388]
ppp2r3b (114847169): serine\/threonine-protein phosphatase 2A regulatory subunit B'' subunit beta isoform X1 [K11583]
ppp2r3c (114849032): serine\/threonine-protein phosphatase 2A regulatory subunit B'' subunit gamma [K11583]
ppp2r3a (114849127): LOW QUALITY PROTEIN: serine\/threonine-protein phosphatase 2A regulatory subunit B'' subunit alpha [K11583]
ppp2r5d (114842142): serine\/threonine-protein phosphatase 2A 56 kDa regulatory subunit delta isoform isoform X2 [K11584]
ppp2r5eb (114848119): protein phosphatase 2, regulatory subunit B', epsilon isoform X1 [K11584]
ppp2r5ca (114848829): serine\/threonine-protein phosphatase 2A 56 kDa regulatory subunit gamma isoform isoform X1 [K11584]
ppp2r5cb (114849420): protein phosphatase 2, regulatory subunit B', gamma b isoform X1 [K11584]
ppp2r5a (114849890): serine\/threonine-protein phosphatase 2A 56 kDa regulatory subunit alpha isoform [K11584]
ppp2r5b (114865656): serine\/threonine-protein phosphatase 2A 56 kDa regulatory subunit beta isoform [K11584]
114843010: LOW QUALITY PROTEIN: 1-acylglycerol-3-phosphate O-acyltransferase ABHD5-like [K13699; EC 2.3.1.51]
114865674: 1-acylglycerol-3-phosphate O-acyltransferase ABHD5-like [K13699; EC 2.3.1.51]
col7a1 (114855747): collagen type VII alpha [K16628]
gba2 (114842816): non-lysosomal glucosylceramidase isoform X1 [K17108; EC 3.2.1.45]
s100a10b (114843193): protein S100-A10b [K17274]
s100a10a (114865494): protein S100-A10a [K17274]
s100a1 (114842506): protein S100-A1 [K23758]
s100t (114843590): protein S100-A1 [K23758]
s100s (114866274): protein S100-A1 [K23758]
114865495: protein S100-A4 [K23761]
s100a11 (114866275): protein S100-A11/13 [K23765]
si:ch211-105c13.3 (114843591): protein S100-A16 [K23768]
s100u (114866273): protein S100-A16 [K23768]
cers3b (114857840): ceramide synthase 2 [K24622; EC 2.3.1.297, 2.3.1.298]
kaznb (114856093): kazrin [K28344]
kazna (114858395): kazrin [K28344]
pkp3b (114852203): plakophilin 3 [K28841]
114857582: plakophilin 3 [K28841]
